Acetoin degradation in Georgenia thermotolerans

Class: Ketone degradation. Proteins placed by automatic annotation (unreviewed entries).

Other members. Genes: GB883_09410 (A0A7J5UPX6)
